# Vancomycin resistance - Methanosarcina flavescens
KEGG pathway mfz01502
Organism: Methanosarcina flavescens (Prokaryotes > Archaea > Methanobacteriota > Methanosarcina)
Derived from the reference map by orthology, which does not show that the pathway is active here.
Class: Human Diseases > Drug resistance: antimicrobial

Vancomycin (VCM) is a glycopeptide antibiotic agent that inhibits the synthesis of peptidolgycan in the production of bacterial cell walls. It is active in most Gram-positive bacteria and acts by binding to the D-Ala-D-Ala C-terminus of pentapeptide, thus blocking the addition of subunits to the peptidoglycan backbone. The resistance to VCM was first described among enterococci in the late 1980s in Europe. Subsequently, vancomycin-resistant enteococci (VRE) have been observed in many countries. The genes encoding resistance are carried on plasmids that can tranfer themselves from cell to cell and on tranponsons that can jump from plamids to the chromosome. Up to now, at least six resistance operon types are characterized, namely VanA, VanB, VanC, VanD, VanE and VanG. The VanA and VanB operons are detected on plasmids or in the chromosome, whereas the rest are found in the chromosome. In addition, Streptomyces, which is non-pathogenic, non-glycopeptide-producing actinomycete, also shows high-level resistance to VCM. In Streptomyces, novel genes (vanK and vanJ) are characterized with no counterparts found in the resistance clusters of pathogenic bacteria. The expression of vancomycin resistance pathway is induced by the VanS-VanR two component system, and D-Ala-D-Lac or D-Ala-D-Ser dipsipeptides are formed in place of D-Ala-D-Ala dipeptide. Thus, VCM cannot bind to pentadepsipeptide[D-Lac] or pentadepsipeptide[D-Ser]. The D-Ala-D-Lac variation shows high levels of resistance to VCM, especially in VanA type, wheras the D-Ala-D-Ser variation shows low levels of resistance. The modified pepidoglycan can interact with cross-linking enzymes (PBPs), thus cell wall is successfully formed.

Genes
AOB57_008080: methyltransferase domain-containing protein [K01921; EC 6.3.2.4]
